Protein neddylation in Glycine soja

Class: Protein modification. Proteins placed by automatic annotation (unreviewed entries).

Other members. Genes: D0Y65_044585 (A0A445G0E3), D0Y65_033872 (A0A445HN06), D0Y65_019006 (A0A445K1P1), D0Y65_016263 (A0A445KGL8)
